3,4-dihydroxybenzoate biosynthesis in Bimuria novae-zelandiae CBS 107.79

Class: Aromatic compound metabolism. Proteins placed by automatic annotation (unreviewed entries).

Sub-pathway: 3,4-dihydroxybenzoate from 3-dehydroquinate
Step 1 of 2: 3-dehydroquinate dehydratase (EC 4.2.1.10). Genes: qutE (BU23DRAFT_550005, A0A6A5VZL1)
  3-dehydroquinate = 3-dehydroshikimate + H2O [RHEA:21096]
